Organism: Cordyceps javanica. Proteins placed by automatic annotation (unreviewed entries).

Sub-pathway: sulfite from sulfate
Step 1 of 3: sulfate adenylyltransferase (EC 2.7.7.4); adenylyl-sulfate kinase (EC 2.7.1.25). Genes: MET3 (IF1G_00990, A0A545VH49)
  sulfate + ATP + H(+) = adenosine 5'-phosphosulfate + diphosphate [RHEA:18133]
  adenosine 5'-phosphosulfate + ATP = 3'-phosphoadenylyl sulfate + ADP + H(+) [RHEA:24152]
Step 2 of 3: adenylyl-sulfate kinase (EC 2.7.1.25). Genes: IF1G_05807 (A0A545V2N3)
  adenosine 5'-phosphosulfate + ATP = 3'-phosphoadenylyl sulfate + ADP + H(+) [RHEA:24152]

Pathway: hydrogen sulfide biosynthesis (sulfur metabolism) in Cordyceps javanica.
